# RNA processing > organelle machinery > pre-mRNA splicing > mitochondrial RNA splicing > group-II intron splicing > splicing factor (mTERF)

Organism: Dioscorea dumetorum
Source: MapMan bin assignment (PLAZA 5.0)

Genes assigned to this bin (1):
- DDU049G0165

Identifier: 16.11.4.2.1.5
Parent bin: RNA processing > organelle machinery > pre-mRNA splicing > mitochondrial RNA splicing > group-II intron splicing
